A KEGG organism pathway
Organism: Harpegnathos saltator (Jerdon's jumping ant) (Eukaryotes > Animals > Insects > Hymenoptera)
Projected from a reference pathway through KEGG orthologs, so not all of it need apply to this organism.

[Interactions and regulation (reference wiring, genes placed by orthology)]
105188474 [CSNK1E] phosphorylates per.
per activates the complex of 105188474 [CSNK1E] + per.
The complex of 105188474 [CSNK1E] + per changes state to the complex of 105188474 [CSNK1E] + per.
The complex of 105188474 [CSNK1E] + per changes state to the complex of 105188474 [CSNK1E] + per.
The complex of 105188474 [CSNK1E] + per inhibits the complex of cyc + Clk/105182101 [CLOCK].
The complex of cyc + Clk/105182101 [CLOCK] induces expression of per, cwo, 105183585 [VRI] and 105184369 [HLF].
105184369 [HLF] induces expression of Clk/105182101 [CLOCK] and cyc.
105183585 [VRI] represses expression of Clk/105182101 [CLOCK] and cyc.
The complex of 105184156 [LSM12] + 105181262 [ATXN2] + tyf indirectly activates per.

[Genes]
105188474: casein kinase I isoform X2 [K08960; EC 2.7.11.1]
per (105185903): period circadian protein isoform X2 [K02633]
105184156: protein LSM12 homolog A isoform X1 [K23643]
105181262: ataxin-2 homolog isoform X1 [K23625]
tyf (105183388): uncharacterized protein LOC105183388 isoform X1 [K23644]
Clk (105190712): circadian locomoter output cycles protein kaput isoform X1 [K02223; EC 2.3.1.48]
105182101: circadian locomoter output cycles protein kaput isoform X1 [K02223; EC 2.3.1.48]
cyc (105191946): aryl hydrocarbon receptor nuclear translocator-like protein 1 isoform X1 [K02296]
cwo (105187138): transcription factor cwo isoform X1 [K27237]
105183585: mediator of RNA polymerase II transcription subunit 15 [K12114]
105184369: thyrotroph embryonic factor isoform X1 [K09057]
105188825: glycogen synthase kinase-3 beta isoform X1 [K03083; EC 2.7.11.26]

Name of this pathway: Circadian rhythm - fly - Harpegnathos saltator (Jerdon's jumping ant)
KEGG pathway hst04711
Class: Organismal Systems > Environmental adaptation
